Organism: archaeon GW2011 AR20, genome GCA_000830315.1 (Other_Archaea); 18 of 33 orthologous groups of one pathway present.

- RplA, Ribosomal protein L1 (COG0081): QT11_C0001G0022 (AJF62183.1, 217 aa)
- RplB, Ribosomal protein L2 (COG0090): QT11_C0001G0392 (AJF62536.1, 235 aa)
- RplC, Ribosomal protein L3 (COG0087): QT11_C0001G0389 (AJF62533.1, 313 aa)
- RplD, Ribosomal protein L4 (COG0088): QT11_C0001G0390 (AJF62534.1, 266 aa)
- RplE, Ribosomal protein L5 (COG0094): QT11_C0001G0402 (AJF62546.1, 175 aa)
- RplF, Ribosomal protein L6P/L9E (COG0097): QT11_C0001G0405 (AJF62549.1, 184 aa)
- RplJ, Ribosomal protein L10 (COG0244): QT11_C0001G0023 (AJF62184.1, 345 aa)
- RplK, Ribosomal protein L11 (COG0080): QT11_C0001G0155 (AJF62311.1, 259 aa)
- RplM, Ribosomal protein L13 (COG0102): QT11_C0001G0828 (AJF62958.1, 140 aa)
- RplN, Ribosomal protein L14 (COG0093): QT11_C0001G0399 (AJF62543.1, 133 aa)
- RplO, Ribosomal protein L15 (COG0200): QT11_C0001G0411 (AJF62555.1, 148 aa)
- RplP, Ribosomal protein L16/L10AE (COG0197): QT11_C0001G0764 (AJF62900.1, 173 aa)
- RplR, Ribosomal protein L18 (COG0256): QT11_C0001G0408 (AJF62552.1, 195 aa)
- RplV, Ribosomal protein L22 (COG0091): QT11_C0001G0394 (AJF62538.1, 136 aa)
- RplW, Ribosomal protein L23 (COG0089): QT11_C0001G0391 (AJF62535.1, 83 aa)
- RplX, Ribosomal protein L24 (COG0198): QT11_C0001G0400 (AJF62544.1, 128 aa)
- RpmC, Ribosomal protein L29 (COG0255): QT11_C0001G0396 (AJF62540.1, 71 aa)
- RpmD, Ribosomal protein L30/L7E (COG1841): QT11_C0001G0410 (AJF62554.1, 156 aa)
Not found in this genome: RplI (COG0359), RplL (COG0222), RplQ (COG0203), RplS (COG0335), RplT (COG0292), RplU (COG0261), RplY (COG1825), RpmA (COG0211), RpmB (COG0227), RpmE (COG0254), RpmF (COG0333), RpmG (COG0267), RpmH (COG0230), RpmI (COG0291), RpmJ (COG0257)

Pathway or system: Ribosome 50S subunit.
